Clusters of the STRING functional association network
Organism: Oryza meridionalis

Tim17/Tim22/Tim23/Pmp24 family, and Tim10-like: A0A0E0CPP5, A0A0E0CZ76, A0A0E0D8Y8, A0A0E0EMZ8, A0A0E0EX05
TIM23 mitochondrial import inner membrane translocase complex, and Alliinase EGF-like domain: A0A0E0C724, A0A0E0C727, A0A0E0C9W5, A0A0E0CU40, A0A0E0CWK8, A0A0E0CY65, A0A0E0DCG5, A0A0E0DHA2, A0A0E0DTU0, A0A0E0E8C1, A0A0E0EZZ6, A0A0E0FCL1
TIM23 mitochondrial import inner membrane translocase complex: A0A0E0C724, A0A0E0CU40, A0A0E0CY65, A0A0E0DCG5, A0A0E0DTU0, A0A0E0E8C1
DEP domain, and Dullard phosphatase domain, eukaryotic: A0A0E0C4Z2, A0A0E0C9V7, A0A0E0DR38, A0A0E0DZA6, A0A0E0EZ16
Mixed, incl. Outer mitochondrial membrane protein complex, and Pore complex: A0A0E0C0N4, A0A0E0C3Z4, A0A0E0C708, A0A0E0C761, A0A0E0CA66, A0A0E0CE19, A0A0E0CEZ9, A0A0E0CKU3, A0A0E0CQP6, A0A0E0CWT6, A0A0E0CZU7, A0A0E0D8L0, A0A0E0D962, A0A0E0D9B3, A0A0E0D9C8, A0A0E0DM52, A0A0E0DME8, A0A0E0DR34, A0A0E0DSS2, A0A0E0DU91, A0A0E0DXM7, A0A0E0DYQ4, A0A0E0EZQ8, A0A0E0F1F6, A0A0E0F1K1, A0A0E0F405, A0A0E0FEP7
Outer mitochondrial membrane protein complex, and MIRO domain: A0A0E0C0N4, A0A0E0C3Z4, A0A0E0C708, A0A0E0CA66, A0A0E0CEZ9, A0A0E0CKU3, A0A0E0CZU7, A0A0E0D8L0, A0A0E0D9B3, A0A0E0DME8, A0A0E0DR34, A0A0E0DSS2, A0A0E0DXM7, A0A0E0F1F6, A0A0E0F1K1, A0A0E0F405, A0A0E0FEP7
Outer mitochondrial membrane protein complex: A0A0E0C0N4, A0A0E0C3Z4, A0A0E0CEZ9, A0A0E0CKU3, A0A0E0CZU7, A0A0E0DSS2, A0A0E0DXM7, A0A0E0F1F6, A0A0E0F1K1, A0A0E0F405, A0A0E0FEP7
Mitochondrial import receptor subunit Tom22 , and RAC2 GTPase cycle: A0A0E0C0N4, A0A0E0CEZ9, A0A0E0DSS2, A0A0E0DXM7, A0A0E0F1F6, A0A0E0F405
MIRO domain, and Pore complex: A0A0E0C708, A0A0E0CA66, A0A0E0D8L0, A0A0E0DME8, A0A0E0DR34
Mixed, incl. Mitochondrial ATP transmembrane transport, and Porin, eukaryotic type: A0A0E0C761, A0A0E0CE19, A0A0E0CQP6, A0A0E0CWT6, A0A0E0D962, A0A0E0DM52, A0A0E0DU91
Mixed, incl. Respiratory chain complex IV assembly, and Cysteine alpha-hairpin motif superfamily: A0A0E0BZW6, A0A0E0C322, A0A0E0CA80, A0A0E0CFY1, A0A0E0CJL9, A0A0E0CRF1, A0A0E0CSH2, A0A0E0CWS0, A0A0E0CWY1, A0A0E0CWY2, A0A0E0CX55, A0A0E0CY92, A0A0E0D4P0, A0A0E0D5S1, A0A0E0DDU6, A0A0E0DE17, A0A0E0DFB6, A0A0E0DHW0, A0A0E0DI87, A0A0E0DPZ1, A0A0E0DPZ2, A0A0E0DQ02, A0A0E0DXR3, A0A0E0E6A1, A0A0E0EF59, A0A0E0EF93, A0A0E0EMR5, A0A0E0ERJ8, A0A0E0ERN9, A0A0E0ESA7, A0A0E0ETX5, A0A0E0FEN9
Mixed, incl. Respiratory chain complex IV assembly, and Cysteine alpha-hairpin motif superfamily: A0A0E0BZW6, A0A0E0C322, A0A0E0CFY1, A0A0E0CSH2, A0A0E0CWS0, A0A0E0CWY1, A0A0E0CWY2, A0A0E0CY92, A0A0E0D4P0, A0A0E0D5S1, A0A0E0DHW0, A0A0E0DI87, A0A0E0DPZ2, A0A0E0E6A1, A0A0E0EMR5, A0A0E0ERJ8, A0A0E0ERN9, A0A0E0ESA7, A0A0E0ETX5, A0A0E0FEN9
Mixed, incl. Copper chaperone SCO1/SenC, and Heme biosynthesis: A0A0E0BZW6, A0A0E0C322, A0A0E0CFY1, A0A0E0CWS0, A0A0E0D5S1, A0A0E0DHW0, A0A0E0E6A1, A0A0E0EMR5, A0A0E0ERJ8, A0A0E0ERN9, A0A0E0ESA7
Copper chaperone activity, and Regulation of proton transport: A0A0E0C322, A0A0E0D5S1, A0A0E0EMR5, A0A0E0ERJ8, A0A0E0ESA7
Respiratory chain complex IV assembly, and Cytochrome c oxidase copper chaperone: A0A0E0CSH2, A0A0E0CWY1, A0A0E0CY92, A0A0E0DI87, A0A0E0ETX5
Mixed, incl. Mitochondrial proton-transporting ATP synthase complex assembly, and Protein insertion into membrane from inner side: A0A0E0CA80, A0A0E0CJL9, A0A0E0CRF1, A0A0E0CX55, A0A0E0DDU6, A0A0E0DE17, A0A0E0DFB6, A0A0E0DPZ1, A0A0E0DQ02, A0A0E0DXR3, A0A0E0EF59, A0A0E0EF93
Mixed, incl. Protein insertion into membrane from inner side, and Respiratory chain complex III assembly: A0A0E0DDU6, A0A0E0DE17, A0A0E0DQ02, A0A0E0DXR3, A0A0E0EF93
Mixed, incl. Domain of unknown function DUF4050, and Basic leucine zipper 8/43: A0A0E0BXT4, A0A0E0C3T8, A0A0E0CA59, A0A0E0CI80, A0A0E0EMK3
Mixed, incl. Stage III sporulation protein AA, AAA+ ATPase domain, and G protein alpha subunit: A0A0E0C1W3, A0A0E0CI04, A0A0E0EQ87, A0A0E0F3C8, A0A0E0FAJ2
Mixed, incl. Magnesium transporter MRS2-like, and Pumilio-like repeats: A0A0E0C711, A0A0E0C897, A0A0E0CBV7, A0A0E0CDJ4, A0A0E0CEG0, A0A0E0CFR9, A0A0E0CGX8, A0A0E0CN60, A0A0E0CUX2, A0A0E0CWK0, A0A0E0D4N1, A0A0E0DBL4, A0A0E0DDZ5, A0A0E0DEC2, A0A0E0DKZ6, A0A0E0E8H1
Nucleic acid binding NABP, and Mitochondrial carrier protein: A0A0E0C711, A0A0E0CDJ4, A0A0E0CEG0, A0A0E0DDZ5, A0A0E0DKZ6, A0A0E0E8H1
Magnesium transporter MRS2-like, and LETM1-like, ribosome-binding domain: A0A0E0CN60, A0A0E0CUX2, A0A0E0D4N1, A0A0E0DBL4, A0A0E0DEC2
Mixed, incl. Cuticle development, and Cysteine oxygenase/2-aminoethanethiol dioxygenase: A0A0E0CL75, A0A0E0E8C0, A0A0E0ET32, A0A0E0EZK7, A0A0E0F8M1, A0A0E0FAU8
Notch signaling pathway, and Rhomboid family: A0A0E0BX26, A0A0E0C0N8, A0A0E0C0X2, A0A0E0CBJ7, A0A0E0CD83, A0A0E0CDX0, A0A0E0CIZ4, A0A0E0CR59, A0A0E0D0U3, A0A0E0D3M7, A0A0E0DRV6, A0A0E0EQ09, A0A0E0ESW4, A0A0E0EU12, A0A0E0F7D0
Notch signaling pathway: A0A0E0C0N8, A0A0E0CD83, A0A0E0CIZ4, A0A0E0CR59, A0A0E0D3M7
Rhomboid family: A0A0E0BX26, A0A0E0C0X2, A0A0E0EQ09, A0A0E0ESW4, A0A0E0EU12
G0 and Early G1, and Myb domain: A0A0E0BWF4, A0A0E0BYJ0, A0A0E0BZB7, A0A0E0BZE2, A0A0E0C0M6, A0A0E0C555, A0A0E0C809, A0A0E0C927, A0A0E0CA48, A0A0E0CIY5, A0A0E0CLL2, A0A0E0CMG1, A0A0E0CQV2, A0A0E0CSC7, A0A0E0CZ15, A0A0E0CZF0, A0A0E0CZK9, A0A0E0D1G6, A0A0E0D351, A0A0E0D3Z6, A0A0E0D3Z7, A0A0E0D403, A0A0E0D5U1, A0A0E0D7H5, A0A0E0DA29, A0A0E0DAU4, A0A0E0DBN3, A0A0E0DL46, A0A0E0DLR5, A0A0E0DNE1, A0A0E0DNN2, A0A0E0DSG7, A0A0E0DTQ1, A0A0E0DUC8, A0A0E0DV20, A0A0E0DXE1, A0A0E0DXE5, A0A0E0DZW1, A0A0E0E045, A0A0E0E053, A0A0E0E5C5, A0A0E0E839, A0A0E0EAJ3, A0A0E0EER8, A0A0E0EFD6, A0A0E0EIJ4, A0A0E0EIT3, A0A0E0EKF9, A0A0E0EKT9, A0A0E0EKV9, A0A0E0EKX5, A0A0E0END9, A0A0E0ESG6, A0A0E0ETN4, A0A0E0EY97, A0A0E0F6J2, A0A0E0F937, A0A0E0FA22, A0A0E0FDY5
G0 and Early G1, and Myb domain: A0A0E0BWF4, A0A0E0BYJ0, A0A0E0BZB7, A0A0E0BZE2, A0A0E0C0M6, A0A0E0C555, A0A0E0C809, A0A0E0C927, A0A0E0CA48, A0A0E0CIY5, A0A0E0CLL2, A0A0E0CMG1, A0A0E0CQV2, A0A0E0CSC7, A0A0E0CZ15, A0A0E0CZF0, A0A0E0CZK9, A0A0E0D351, A0A0E0D3Z6, A0A0E0D3Z7, A0A0E0D403, A0A0E0D5U1, A0A0E0D7H5, A0A0E0DA29, A0A0E0DAU4, A0A0E0DBN3, A0A0E0DL46, A0A0E0DNE1, A0A0E0DNN2, A0A0E0DSG7, A0A0E0DTQ1, A0A0E0DUC8, A0A0E0DV20, A0A0E0DXE1, A0A0E0DXE5, A0A0E0DZW1, A0A0E0E045, A0A0E0E053, A0A0E0E5C5, A0A0E0E839, A0A0E0EAJ3, A0A0E0EER8, A0A0E0EIT3, A0A0E0EKT9, A0A0E0EKV9, A0A0E0EKX5, A0A0E0END9, A0A0E0ESG6, A0A0E0ETN4, A0A0E0EY97, A0A0E0F6J2, A0A0E0F937, A0A0E0FA22, A0A0E0FDY5
G0 and Early G1, and Myb domain: A0A0E0BWF4, A0A0E0BYJ0, A0A0E0BZB7, A0A0E0BZE2, A0A0E0C0M6, A0A0E0C555, A0A0E0C809, A0A0E0C927, A0A0E0CA48, A0A0E0CIY5, A0A0E0CLL2, A0A0E0CMG1, A0A0E0CQV2, A0A0E0CSC7, A0A0E0CZ15, A0A0E0CZK9, A0A0E0D351, A0A0E0D3Z6, A0A0E0D3Z7, A0A0E0D403, A0A0E0D5U1, A0A0E0D7H5, A0A0E0DA29, A0A0E0DAU4, A0A0E0DBN3, A0A0E0DL46, A0A0E0DNE1, A0A0E0DNN2, A0A0E0DSG7, A0A0E0DTQ1, A0A0E0DUC8, A0A0E0DV20, A0A0E0DXE1, A0A0E0DXE5, A0A0E0DZW1, A0A0E0E045, A0A0E0E5C5, A0A0E0E839, A0A0E0EAJ3, A0A0E0EER8, A0A0E0EKT9, A0A0E0EKX5, A0A0E0END9, A0A0E0ESG6, A0A0E0EY97, A0A0E0F6J2, A0A0E0F937, A0A0E0FA22, A0A0E0FDY5
G0 and Early G1, and Myb domain: A0A0E0BWF4, A0A0E0BYJ0, A0A0E0BZB7, A0A0E0BZE2, A0A0E0C0M6, A0A0E0C555, A0A0E0C809, A0A0E0C927, A0A0E0CA48, A0A0E0CIY5, A0A0E0CLL2, A0A0E0CQV2, A0A0E0CSC7, A0A0E0CZ15, A0A0E0CZK9, A0A0E0D351, A0A0E0D3Z6, A0A0E0D3Z7, A0A0E0D403, A0A0E0D7H5, A0A0E0DA29, A0A0E0DAU4, A0A0E0DBN3, A0A0E0DL46, A0A0E0DNE1, A0A0E0DNN2, A0A0E0DTQ1, A0A0E0DUC8, A0A0E0DV20, A0A0E0DXE5, A0A0E0DZW1, A0A0E0E045, A0A0E0E5C5, A0A0E0E839, A0A0E0EAJ3, A0A0E0EKT9, A0A0E0EKX5, A0A0E0END9, A0A0E0ESG6, A0A0E0EY97, A0A0E0F937, A0A0E0FA22, A0A0E0FDY5
Mixed, incl. G0 and Early G1, and Regulation of cytokinesis: A0A0E0BWF4, A0A0E0BYJ0, A0A0E0BZB7, A0A0E0BZE2, A0A0E0C555, A0A0E0C809, A0A0E0C927, A0A0E0CA48, A0A0E0CIY5, A0A0E0CLL2, A0A0E0CSC7, A0A0E0CZ15, A0A0E0CZK9, A0A0E0D351, A0A0E0D3Z6, A0A0E0D3Z7, A0A0E0D403, A0A0E0D7H5, A0A0E0DA29, A0A0E0DAU4, A0A0E0DBN3, A0A0E0DNE1, A0A0E0DNN2, A0A0E0DTQ1, A0A0E0DV20, A0A0E0DXE5, A0A0E0DZW1, A0A0E0E045, A0A0E0E5C5, A0A0E0E839, A0A0E0EAJ3, A0A0E0EKT9, A0A0E0EKX5, A0A0E0END9, A0A0E0ESG6, A0A0E0EY97, A0A0E0F937, A0A0E0FDY5
Mixed, incl. G0 and Early G1, and Regulation of cytokinesis: A0A0E0BYJ0, A0A0E0BZB7, A0A0E0BZE2, A0A0E0C809, A0A0E0C927, A0A0E0CA48, A0A0E0CIY5, A0A0E0CLL2, A0A0E0CSC7, A0A0E0CZK9, A0A0E0D351, A0A0E0D3Z6, A0A0E0D3Z7, A0A0E0D403, A0A0E0D7H5, A0A0E0DA29, A0A0E0DAU4, A0A0E0DNE1, A0A0E0DNN2, A0A0E0DTQ1, A0A0E0DV20, A0A0E0DXE5, A0A0E0DZW1, A0A0E0E045, A0A0E0E5C5, A0A0E0E839, A0A0E0EKT9, A0A0E0EKX5, A0A0E0END9, A0A0E0ESG6, A0A0E0EY97, A0A0E0F937, A0A0E0FDY5
G0 and Early G1, and Regulation of cytokinesis: A0A0E0BYJ0, A0A0E0BZE2, A0A0E0C809, A0A0E0C927, A0A0E0CA48, A0A0E0CIY5, A0A0E0CLL2, A0A0E0CSC7, A0A0E0D3Z6, A0A0E0D3Z7, A0A0E0D403, A0A0E0D7H5, A0A0E0DA29, A0A0E0DAU4, A0A0E0DNE1, A0A0E0DTQ1, A0A0E0DV20, A0A0E0DZW1, A0A0E0E5C5, A0A0E0E839, A0A0E0EKT9, A0A0E0EKX5, A0A0E0END9, A0A0E0EY97, A0A0E0F937, A0A0E0FDY5
G0 and Early G1, and Regulation of cytokinesis: A0A0E0BYJ0, A0A0E0BZE2, A0A0E0C809, A0A0E0CA48, A0A0E0CIY5, A0A0E0CLL2, A0A0E0CSC7, A0A0E0D3Z7, A0A0E0D403, A0A0E0DA29, A0A0E0DAU4, A0A0E0DNE1, A0A0E0DTQ1, A0A0E0DV20, A0A0E0E839, A0A0E0EKT9, A0A0E0EKX5, A0A0E0END9, A0A0E0EY97, A0A0E0F937, A0A0E0FDY5
G0 and Early G1, and E2F transcription factor CC-MB domain: A0A0E0BYJ0, A0A0E0C809, A0A0E0CIY5, A0A0E0CLL2, A0A0E0D403, A0A0E0DA29, A0A0E0DAU4, A0A0E0DTQ1, A0A0E0DV20, A0A0E0E839, A0A0E0EKT9, A0A0E0EKX5, A0A0E0END9, A0A0E0EY97, A0A0E0FDY5
G0 and Early G1, and E2F transcription factor CC-MB domain: A0A0E0BYJ0, A0A0E0CLL2, A0A0E0D403, A0A0E0DA29, A0A0E0DTQ1, A0A0E0DV20, A0A0E0EKT9, A0A0E0END9, A0A0E0EY97, A0A0E0FDY5
E2F-DP heterodimerization region, and Protein LIN-9/Protein ALWAYS EARLY: A0A0E0CLL2, A0A0E0D403, A0A0E0DV20, A0A0E0END9, A0A0E0EY97
MYB-like transcription factor EOBI/EOBII-like, plant, and Regulation of body fluid levels: A0A0E0BWF4, A0A0E0C555, A0A0E0CZ15, A0A0E0DBN3, A0A0E0EAJ3
Mixed, incl. ARF-like small GTPases, and 14-3-3 domain: A0A0E0BYW3, A0A0E0C5S9, A0A0E0C5T3, A0A0E0CDB4, A0A0E0CEW4, A0A0E0CG40, A0A0E0CQ70, A0A0E0D5I8, A0A0E0D8E5, A0A0E0D8M8, A0A0E0D980, A0A0E0D9F8, A0A0E0DA35, A0A0E0DVS7, A0A0E0E6C6, A0A0E0EC35, A0A0E0EYV6, A0A0E0F6G4, A0A0E0F713
E2F-DP heterodimerization region, and E3 ubiquitin protein ligase DRIP1-like: A0A0E0CVB0, A0A0E0D887, A0A0E0DDZ4, A0A0E0DTI3, A0A0E0F468, A0A0E0F6Y1, A0A0E0F9M7
